Lelliottia_amnigena_S32_bc32_testmultiplegenomes (TheMEMOLab/SalmonMicrobialGenomeAtlas_SMGA), a genome-scale metabolic model of Lelliottia amnigena: subsystems with one or two reactions
The model file names no subsystems; reactions are grouped by the subsystem or pathway that their identifiers have in BiGG, VMH, KEGG or MetaCyc, so a group may be only a fragment of its pathway.

1. diphosphate phosphohydrolase, EC 3.6.1.1
   H2O + Diphosphate → H+ + 2 Phosphate  (cytosol)
   Genes: Lelliottia_amnigena_S32_bc32__testmultiplegenomes.RAST.CDS.2061 or Lelliottia_amnigena_S32_bc32__testmultiplegenomes.RAST.CDS.5630
Subsystem: (aminomethyl)phosphonate degradation

1. Fe2 plus NAD plus oxidoreductase, EC 1.16.1.7
   H+ + 2 Fe2+ + Nicotinamide adenine dinucleotide ⇌ 2 Iron (Fe3+) + Nicotinamide adenine dinucleotide - reduced  (cytosol)
   Genes: unknown gene
Subsystem: iron reduction and absorption

1. pyruvate NAD plus 2 oxidoreductase CoA acetylating, EC 1.2.1.-, 1.2.1.M10, 1.2.4.1
   Pyruvate + Nicotinamide adenine dinucleotide + Coenzyme A → CO2 + Nicotinamide adenine dinucleotide - reduced + Acetyl-CoA  (cytosol)
   Genes: Lelliottia_amnigena_S32_bc32__testmultiplegenomes.RAST.CDS.1732 or Lelliottia_amnigena_S32_bc32__testmultiplegenomes.RAST.CDS.1735 or Lelliottia_amnigena_S32_bc32__testmultiplegenomes.RAST.CDS.1732 or (Lelliottia_amnigena_S32_bc32__testmultiplegenomes.RAST.CDS.1734 or Lelliottia_amnigena_S32_bc32__testmultiplegenomes.RAST.CDS.1733)
Subsystem: pyruvate fermentation to acetate and lactate I

1. pyruvate carboxy lyase acetaldehyde forming, EC 4.1.1.1
   H+ + Pyruvate → CO2 + Acetaldehyde  (cytosol)
   Genes: Lelliottia_amnigena_S32_bc32__testmultiplegenomes.RAST.CDS.4391 or Lelliottia_amnigena_S32_bc32__testmultiplegenomes.RAST.CDS.4389 or Lelliottia_amnigena_S32_bc32__testmultiplegenomes.RAST.CDS.4390
Subsystem: pyruvate fermentation to ethanol II

1. acetyl CoA phosphate acetyltransferase, EC 2.3.1.8
   Phosphate + Acetyl-CoA ⇌ Coenzyme A + Acetyl phosphate  (cytosol)
   Genes: Lelliottia_amnigena_S32_bc32__testmultiplegenomes.RAST.CDS.4467 or Lelliottia_amnigena_S32_bc32__testmultiplegenomes.RAST.CDS.4468 or Lelliottia_amnigena_S32_bc32__testmultiplegenomes.RAST.CDS.4469
2. ATP acetate phosphotransferase, EC 2.7.2.1, 2.7.2.15
   ATP + Acetate ⇌ ADP + Acetyl phosphate  (cytosol)
   Genes: Lelliottia_amnigena_S32_bc32__testmultiplegenomes.RAST.CDS.3442 or Lelliottia_amnigena_S32_bc32__testmultiplegenomes.RAST.CDS.4470 or Lelliottia_amnigena_S32_bc32__testmultiplegenomes.RAST.CDS.3441
Subsystem: Taurine and hypotaurine metabolism

1. superoxide superoxide oxidoreductase, EC 1.15.1.1
   O2 + Hydrogen peroxide → 2 H+ + 2 Superoxide anion  (cytosol)
   Genes: Lelliottia_amnigena_S32_bc32__testmultiplegenomes.RAST.CDS.2750 or Lelliottia_amnigena_S32_bc32__testmultiplegenomes.RAST.CDS.329 or Lelliottia_amnigena_S32_bc32__testmultiplegenomes.RAST.CDS.347
Subsystem: superoxide radicals degradation

1. D Glucose 1 phosphate phosphohydrolase, EC 3.1.3.10
   H2O + D-Glucose 1-phosphate → Phosphate + D-Glucose  (cytosol)
   Genes: (Lelliottia_amnigena_S32_bc32__testmultiplegenomes.RAST.CDS.768 or Lelliottia_amnigena_S32_bc32__testmultiplegenomes.RAST.CDS.767 or Lelliottia_amnigena_S32_bc32__testmultiplegenomes.RAST.CDS.769) or (Lelliottia_amnigena_S32_bc32__testmultiplegenomes.RAST.CDS.2706 or Lelliottia_amnigena_S32_bc32__testmultiplegenomes.RAST.CDS.2705)
Subsystem: glucose and glucose-1-phosphate degradation

1. alanine racemase, EC 5.1.1.1
   L-Alanine ⇌ D-Alanine  (cytosol)
   Genes: Lelliottia_amnigena_S32_bc32__testmultiplegenomes.RAST.CDS.5162 or Lelliottia_amnigena_S32_bc32__testmultiplegenomes.RAST.CDS.2252 or Lelliottia_amnigena_S32_bc32__testmultiplegenomes.RAST.CDS.2251
2. D alanine D alanine ligase ADP forming, EC 6.3.2.4
   ATP + 2 D-Alanine → H+ + ADP + Phosphate + D-Alanyl-D-alanine  (cytosol)
   Genes: Lelliottia_amnigena_S32_bc32__testmultiplegenomes.RAST.CDS.1766 or Lelliottia_amnigena_S32_bc32__testmultiplegenomes.RAST.CDS.1552
Subsystem: D-Alanine metabolism

1. Succinate acceptor oxidoreductase, EC 1.3.99.1
   H+ + Flavin adenine dinucleotide oxidized + Succinate → Fumarate + Flavin adenine dinucleotide reduced  (cytosol)
   Genes: (Lelliottia_amnigena_S32_bc32__testmultiplegenomes.RAST.CDS.1117 or Lelliottia_amnigena_S32_bc32__testmultiplegenomes.RAST.CDS.1116) or Lelliottia_amnigena_S32_bc32__testmultiplegenomes.RAST.CDS.1118 or Lelliottia_amnigena_S32_bc32__testmultiplegenomes.RAST.CDS.2143 or Lelliottia_amnigena_S32_bc32__testmultiplegenomes.RAST.CDS.2144
2. propanoyl CoA NADP plus 2 oxidoreductase, EC 1.3.1.-, 1.3.1.84
   Nicotinamide adenine dinucleotide phosphate - reduced + Propenoyl-CoA ⇌ Nicotinamide adenine dinucleotide phosphate + Propanoyl-CoA  (cytosol)
   Genes: Lelliottia_amnigena_S32_bc32__testmultiplegenomes.RAST.CDS.3282
Subsystem: Carbon fixation pathways in prokaryotes

1. L aspartate 1 carboxy lyase beta alanine forming, EC 4.1.1.11, 4.1.1.15
   H+ + L-Aspartate → CO2 + Beta-Alanine  (cytosol)
   Genes: Lelliottia_amnigena_S32_bc32__testmultiplegenomes.RAST.CDS.1712
2. Pantoate beta alanine ligase AMP forming, EC 6.3.2.1
   ATP + Beta-Alanine + pant_R → 2 H+ + Diphosphate + AMP + pnto_R  (cytosol)
   Genes: Lelliottia_amnigena_S32_bc32__testmultiplegenomes.RAST.CDS.1711 or Lelliottia_amnigena_S32_bc32__testmultiplegenomes.RAST.CDS.1710
Subsystem: beta-Alanine metabolism

1. D glucose 6 phosphate NADP plus 1 oxidoreductase, EC 1.1.1.363, 1.1.1.49
   Nicotinamide adenine dinucleotide phosphate + D-Glucose 6-phosphate → H+ + Nicotinamide adenine dinucleotide phosphate - reduced + 6-phospho-D-glucono-1,5-lactone  (cytosol)
   Genes: Lelliottia_amnigena_S32_bc32__testmultiplegenomes.RAST.CDS.5090 or Lelliottia_amnigena_S32_bc32__testmultiplegenomes.RAST.CDS.5091
Subsystem: pentose phosphate pathway (oxidative branch) I

1. UDP glucose D glucose 6 phosphate 1 alpha D glucosyltransferase, EC 2.4.1.15
   UDPglucose + D-Glucose 6-phosphate ⇌ UDP + Alpha,alpha'-Trehalose 6-phosphate  (cytosol)
   Genes: Lelliottia_amnigena_S32_bc32__testmultiplegenomes.RAST.CDS.5012 or Lelliottia_amnigena_S32_bc32__testmultiplegenomes.RAST.CDS.5013 or Lelliottia_amnigena_S32_bc32__testmultiplegenomes.RAST.CDS.5014
Subsystem: trehalose biosynthesis I

1. Phosphoenolpyruvate glycerone phosphotransferase, EC 2.7.1.121
   Phosphoenolpyruvate + Dihydroxyacetone ⇌ Pyruvate + Dihydroxyacetone phosphate  (cytosol)
   Genes: Lelliottia_amnigena_S32_bc32__testmultiplegenomes.RAST.CDS.4366
Subsystem: glycerol degradation V

1. 1D myo Inositol 1 phosphate phosphohydrolase, EC 3.1.3.25
   H2O + 1D-myo-Inositol 1-phosphate → Phosphate + Myo-Inositol  (cytosol)
   Genes: Lelliottia_amnigena_S32_bc32__testmultiplegenomes.RAST.CDS.4258
2. 1D myo Inositol 4 phosphate phosphohydrolase, EC 3.1.3.25
   H2O + 1D-myo-Inositol 4-phosphate → Phosphate + Myo-Inositol  (cytosol)
   Genes: Lelliottia_amnigena_S32_bc32__testmultiplegenomes.RAST.CDS.4258
Subsystem: Inositol phosphate metabolism

1. 4 fumarylacetoacetate fumarylhydrolase, EC 3.7.1.2
   H+ + Fumarate + Acetoacetate ⇌ H2O + 4 Fumarylacetoacetate  (cytosol)
   Genes: Lelliottia_amnigena_S32_bc32__testmultiplegenomes.RAST.CDS.3684 or Lelliottia_amnigena_S32_bc32__testmultiplegenomes.RAST.CDS.3683
Subsystem: Tyrosine metabolism

1. Isochorismate pyruvate hydrolase, EC 3.3.2.1
   H2O + Isochorismate → Pyruvate + 2,3-Dihydro-2,3-dihydroxybenzoate  (cytosol)
   Genes: Lelliottia_amnigena_S32_bc32__testmultiplegenomes.RAST.CDS.1247 or Lelliottia_amnigena_S32_bc32__testmultiplegenomes.RAST.CDS.1247 or Lelliottia_amnigena_S32_bc32__testmultiplegenomes.RAST.CDS.471
2. 2 3 dihydro 2 3 dihydroxybenzoate NAD plus oxidoreductase, EC 1.3.1.28
   Nicotinamide adenine dinucleotide + 2,3-Dihydro-2,3-dihydroxybenzoate → H+ + Nicotinamide adenine dinucleotide - reduced + 2,3-Dihydroxybenzoate  (cytosol)
   Genes: Lelliottia_amnigena_S32_bc32__testmultiplegenomes.RAST.CDS.1246
Subsystem: Biosynthesis of siderophore group nonribosomal peptides

1. D arabinose 5 phosphate aldose ketose isomerase, EC 5.3.1.13
   D-Arabinose 5-phosphate ⇌ D-Ribulose 5-phosphate  (cytosol)
   Genes: Lelliottia_amnigena_S32_bc32__testmultiplegenomes.RAST.CDS.3987 or Lelliottia_amnigena_S32_bc32__testmultiplegenomes.RAST.CDS.3351 or Lelliottia_amnigena_S32_bc32__testmultiplegenomes.RAST.CDS.3350
Subsystem: superpathway of (Kdo)2-lipid A biosynthesis

1. ATP Sedoheptulose 7 phosphate 1 phosphotransferase, EC 2.7.1.11
   ATP + Sedoheptulose 7-phosphate → H+ + ADP + Sedoheptulose 1,7-bisphosphate  (cytosol)
   Genes: Lelliottia_amnigena_S32_bc32__testmultiplegenomes.RAST.CDS.2766
Subsystem: sedoheptulose bisphosphate bypass

1. L Aspartate 4 semialdehyde hydro lyase adding pyruvate and cyclizing, EC 4.2.1.52
   Pyruvate + L-Aspartate 4-semialdehyde → 2 H2O + H+ + 2,3-Dihydrodipicolinate  (cytosol)
   Genes: Lelliottia_amnigena_S32_bc32__testmultiplegenomes.RAST.CDS.4324
Subsystem: L-lysine biosynthesis I

1. 2 Deoxy D glucose 6 phosphate phosphohydrolase, EC 3.1.3.68
   H2O + 2 Deoxy D glucose 6 phosphate C6H11O8P → H+ + Phosphate + 2 Deoxy D glucose C6H12O5  (cytosol)
   Genes: Lelliottia_amnigena_S32_bc32__testmultiplegenomes.RAST.CDS.491
2. R04049, EC 1.1.1.125
   Nicotinamide adenine dinucleotide + 2-Deoxy-D-gluconate ⇌ H+ + Nicotinamide adenine dinucleotide - reduced + 3-Dehydro-2-deoxy-D-gluconate  (cytosol)
   Genes: Lelliottia_amnigena_S32_bc32__testmultiplegenomes.RAST.CDS.3815 or Lelliottia_amnigena_S32_bc32__testmultiplegenomes.RAST.CDS.492 or Lelliottia_amnigena_S32_bc32__testmultiplegenomes.RAST.CDS.493 or Lelliottia_amnigena_S32_bc32__testmultiplegenomes.RAST.CDS.3814
Subsystem: 2-deoxy-D-glucose 6-phosphate degradation

1. 4 Nitrophenyl phosphate phosphohydrolase, EC 3.1.3.1, 3.1.3.2, 3.1.3.41
   H2O + 4-nitrophenyl phosphate(2-) → Phosphate + 4-Nitrophenol  (cytosol)
   Genes: Lelliottia_amnigena_S32_bc32__testmultiplegenomes.RAST.CDS.1547 or Lelliottia_amnigena_S32_bc32__testmultiplegenomes.RAST.CDS.1548
2. Acylamide aminohydrolase, EC 3.5.1.4
   H2O + bzam → Ammonium + Benzoate  (cytosol)
   Genes: Lelliottia_amnigena_S32_bc32__testmultiplegenomes.RAST.CDS.1607 or Lelliottia_amnigena_S32_bc32__testmultiplegenomes.RAST.CDS.1194
Subsystem: Aminobenzoate degradation

1. Indole 3 acetamide amidohydrolase, EC 3.5.1.4
   H2O + ind3acam → Ammonium + Indole 3 acetate  (cytosol)
   Genes: Lelliottia_amnigena_S32_bc32__testmultiplegenomes.RAST.CDS.1194 or Lelliottia_amnigena_S32_bc32__testmultiplegenomes.RAST.CDS.1607
2. R04293
   2 Amino 3 carboxymuconate semialdehyde → H2O + Quinolinate  (cytosol)
   Genes: unknown gene
Subsystem: Tryptophan metabolism

1. ATP selenide water phosphotransferase, EC 2.7.9.3
   ATP + H2O + Selenide → 2 H+ + Phosphate + AMP + Selenophosphate  (cytosol)
   Genes: Lelliottia_amnigena_S32_bc32__testmultiplegenomes.RAST.CDS.543
Subsystem: Selenocompound metabolism

1. R03758
   H+ + L-2-Amino-3-oxobutanoate → CO2 + Aminoacetone  (cytosol)
   Genes: Lelliottia_amnigena_S32_bc32__testmultiplegenomes.RAST.CDS.44
Subsystem: aminopropanol phosphate biosynthesis II

1. 5 Glutamyl peptide amino acid 5 glutamyltransferase, EC 2.3.2.2
   L-Glutamate + L-3-Cyanoalanine ⇌ H2O + Gamma-Glutamyl-beta-cyanoalanine  (cytosol)
   Genes: Lelliottia_amnigena_S32_bc32__testmultiplegenomes.RAST.CDS.3068 or Lelliottia_amnigena_S32_bc32__testmultiplegenomes.RAST.CDS.1608
Subsystem: Cyanoamino acid metabolism

1. R05551, EC 3.5.1.4
   H2O + Acrylamide → Ammonium + Acrylic acid  (cytosol)
   Genes: Lelliottia_amnigena_S32_bc32__testmultiplegenomes.RAST.CDS.1194 or Lelliottia_amnigena_S32_bc32__testmultiplegenomes.RAST.CDS.1607
Subsystem: Styrene degradation

1. Farnesyl diphosphate Isopentenyl diphosphate farnesyl cistransferase, EC 2.5.1.-
   Isopentenyl diphosphate + Farnesyl diphosphate → H+ + Diphosphate + Trans,trans,cis-Geranylgeranyl diphosphate  (cytosol)
   Genes: Lelliottia_amnigena_S32_bc32__testmultiplegenomes.RAST.CDS.1662
Subsystem: rubber biosynthesis

1. FMNH2 NADP plus oxidoreductase, EC 1.5.1.-, 1.5.1.29, 1.5.1.38
   2 H+ + Nicotinamide adenine dinucleotide phosphate - reduced + FMN → Nicotinamide adenine dinucleotide phosphate + Reduced FMN  (cytosol)
   Genes: Lelliottia_amnigena_S32_bc32__testmultiplegenomes.RAST.CDS.850
Subsystem: Butirosin and neomycin biosynthesis

1. 2 dehydro D gluconate NADP plus 2 oxidoreductase, EC 1.1.1.274
   Nicotinamide adenine dinucleotide phosphate + 2-Dehydro-D-gluconate ⇌ H+ + Nicotinamide adenine dinucleotide phosphate - reduced + 2,5-diketo-D-gluconate  (cytosol)
   Genes: Lelliottia_amnigena_S32_bc32__testmultiplegenomes.RAST.CDS.3581
Subsystem: ketogluconate metabolism

1. glycinamide ribonucleotide transformylase, EC 2.1.2.-
   ATP + Formate + N1-(5-Phospho-D-ribosyl)glycinamide → H+ + ADP + Phosphate + N2-Formyl-N1-(5-phospho-D-ribosyl)glycinamide  (cytosol)
   Genes: Lelliottia_amnigena_S32_bc32__testmultiplegenomes.RAST.CDS.5094
Subsystem: superpathway of purine nucleotides de novo biosynthesis II

1. S hydroxymethylglutathione NADP plus oxidoreductase, EC 1.1.1.284
   Nicotinamide adenine dinucleotide phosphate + Hydroxymethylglutathione ⇌ H+ + Nicotinamide adenine dinucleotide phosphate - reduced + S-Formylglutathione  (cytosol)
   Genes: Lelliottia_amnigena_S32_bc32__testmultiplegenomes.RAST.CDS.5855 or Lelliottia_amnigena_S32_bc32__testmultiplegenomes.RAST.CDS.5857 or Lelliottia_amnigena_S32_bc32__testmultiplegenomes.RAST.CDS.5858 or Lelliottia_amnigena_S32_bc32__testmultiplegenomes.RAST.CDS.5856
Subsystem: formaldehyde oxidation II (glutathione-dependent)

1. S adenosyl L methionine uroporphyrinogen III C methyltransferase, EC 2.1.1.107
   S-Adenosyl-L-methionine + Uroporphyrinogen III ⇌ H+ + S-Adenosyl-L-homocysteine + pre1  (cytosol)
   Genes: Lelliottia_amnigena_S32_bc32__testmultiplegenomes.RAST.CDS.3148
2. S adenosyl L methionine precorrin 1 C methyltransferase, EC 2.1.1.107
   S-Adenosyl-L-methionine + pre1 ⇌ S-Adenosyl-L-homocysteine + Dihydrosirohydrochlorin  (cytosol)
   Genes: Lelliottia_amnigena_S32_bc32__testmultiplegenomes.RAST.CDS.3148
Subsystem: adenosylcobalamin biosynthesis II (aerobic)

1. geranylgeranyl diphosphate isopentenyl diphosphate transtransferase, EC 2.5.1.81
   Isopentenyl diphosphate + Geranylgeranyl diphosphate → H+ + Diphosphate + All trans Pentaprenyl diphosphate  (cytosol)
   Genes: Lelliottia_amnigena_S32_bc32__testmultiplegenomes.RAST.CDS.3364
Subsystem: ophiobolin F biosynthesis

1. RXN0 1683cemaizeexpGLYCEROL
   Glycerol [cytosol] ⇌ Glycerol [extracellular space]
   Genes: Lelliottia_amnigena_S32_bc32__testmultiplegenomes.RAST.CDS.2776
Subsystem: glycerol degradation I

1. acyl coenzyme A ligase, EC 6.2.1.3
   ATP + Coenzyme A + Tetradecanoate (n-C14:0) → H+ + Diphosphate + AMP + Tetradecanoyl-CoA (n-C14:0CoA)  (cytosol)
   Genes: Lelliottia_amnigena_S32_bc32__testmultiplegenomes.RAST.CDS.269 or Lelliottia_amnigena_S32_bc32__testmultiplegenomes.RAST.CDS.5145
2. acyl coenzyme A ligase, EC 6.2.1.3
   ATP + Coenzyme A + Octadecanoate (n-C18:0) → H+ + Diphosphate + AMP + Stearoyl-CoA (n-C18:0CoA)  (cytosol)
   Genes: Lelliottia_amnigena_S32_bc32__testmultiplegenomes.RAST.CDS.269 or Lelliottia_amnigena_S32_bc32__testmultiplegenomes.RAST.CDS.5145
Subsystem: long-chain fatty acid activation

1. S ribosylhomocysteine lyase, EC 4.4.1.21
   S-Ribosyl-L-homocysteine → 4,5-dihydroxy-2,3-pentanedione + L-Homocysteine  (cytosol)
   Genes: Lelliottia_amnigena_S32_bc32__testmultiplegenomes.RAST.CDS.4004
Subsystem: S-adenosyl-L-methionine cycle I

1. ATP lipoate adenylyltransferase, EC 2.7.7.63
   ATP + Lipoate → Diphosphate + Lipoyl-AMP(1-)  (cytosol)
   Genes: Lelliottia_amnigena_S32_bc32__testmultiplegenomes.RAST.CDS.1878 or Lelliottia_amnigena_S32_bc32__testmultiplegenomes.RAST.CDS.1879
2. ATP lipoate adenylyltransferase, EC 2.7.7.63
   ATP + Lipoate → Diphosphate + Lipoyl-AMP(1-)  (cytosol)
   Genes: Lelliottia_amnigena_S32_bc32__testmultiplegenomes.RAST.CDS.1879 or Lelliottia_amnigena_S32_bc32__testmultiplegenomes.RAST.CDS.1878
Subsystem: Lipoic acid metabolism

1. acyl acyl carrier protein synthetase n C10 0, EC 6.2.1.20
   ATP + ACP + Decanoate (n-C10:0) → H+ + Diphosphate + AMP + Decanoyl-ACP (n-C10:0ACP)  (cytosol)
   Genes: (Lelliottia_amnigena_S32_bc32__testmultiplegenomes.RAST.CDS.3840 or Lelliottia_amnigena_S32_bc32__testmultiplegenomes.RAST.CDS.3841 or Lelliottia_amnigena_S32_bc32__testmultiplegenomes.RAST.CDS.3842) or Lelliottia_amnigena_S32_bc32__testmultiplegenomes.RAST.CDS.654 or (Lelliottia_amnigena_S32_bc32__testmultiplegenomes.RAST.CDS.3842 or Lelliottia_amnigena_S32_bc32__testmultiplegenomes.RAST.CDS.3840 or Lelliottia_amnigena_S32_bc32__testmultiplegenomes.RAST.CDS.3841)
Subsystem: 9-decynoate biosynthesis

1. RXN0 5228c, EC 5.1.1.-, 5.1.1.20
   L-alanine-D-glutamate ⇌ L-alanine-L-glutamate  (cytosol)
   Genes: Lelliottia_amnigena_S32_bc32__testmultiplegenomes.RAST.CDS.5453 or Lelliottia_amnigena_S32_bc32__testmultiplegenomes.RAST.CDS.5452 or Lelliottia_amnigena_S32_bc32__testmultiplegenomes.RAST.CDS.5451
Subsystem: muropeptide degradation

1. F1 ATPase, EC 3.6.3.14, 7.1.2.2
   ADP [cytosol] + Phosphate [cytosol] + 4 H+ [extracellular space] ⇌ ATP [cytosol] + H2O [cytosol] + 3 H+ [cytosol]
   Genes: Lelliottia_amnigena_S32_bc32__testmultiplegenomes.RAST.CDS.2643 or Lelliottia_amnigena_S32_bc32__testmultiplegenomes.RAST.CDS.2644 or (Lelliottia_amnigena_S32_bc32__testmultiplegenomes.RAST.CDS.2638 and Lelliottia_amnigena_S32_bc32__testmultiplegenomes.RAST.CDS.2642 and Lelliottia_amnigena_S32_bc32__testmultiplegenomes.RAST.CDS.2637 and (Lelliottia_amnigena_S32_bc32__testmultiplegenomes.RAST.CDS.2641 or Lelliottia_amnigena_S32_bc32__testmultiplegenomes.RAST.CDS.2640) and Lelliottia_amnigena_S32_bc32__testmultiplegenomes.RAST.CDS.2639 and Lelliottia_amnigena_S32_bc32__testmultiplegenomes.RAST.CDS.2646) or Lelliottia_amnigena_S32_bc32__testmultiplegenomes.RAST.CDS.2645
Subsystem: ATP biosynthesis

1. S dihydroorotate quinone oxidoreductase, EC 1.3.3.1, 1.3.5.2
   dhor_S + Ubiquinone-8 → Orotate + Ubiquinol-8  (cytosol)
   Genes: Lelliottia_amnigena_S32_bc32__testmultiplegenomes.RAST.CDS.848
Subsystem: superpathway of histidine, purine, and pyrimidine biosynthesis

1. lauroyl CoA hydrolase, EC 3.1.2.2
   H2O + Dodecanoyl-CoA (n-C12:0CoA) → H+ + Coenzyme A + Dodecanoate (n-C12:0)  (cytosol)
   Genes: Lelliottia_amnigena_S32_bc32__testmultiplegenomes.RAST.CDS.1462
Subsystem: sporopollenin precursors biosynthesis

1. Stearoyl CoA hydrolase, EC 3.1.2.2
   H2O + Stearoyl-CoA (n-C18:0CoA) → H+ + Coenzyme A + Octadecanoate (n-C18:0)  (cytosol)
   Genes: Lelliottia_amnigena_S32_bc32__testmultiplegenomes.RAST.CDS.1462
Subsystem: Biosynthesis of unsaturated fatty acids

1. FHLMULTI RXNc
   H+ + Formate → CO2 + Hydrogen  (cytosol)
   Genes: Lelliottia_amnigena_S32_bc32__testmultiplegenomes.RAST.CDS.3968 or (Lelliottia_amnigena_S32_bc32__testmultiplegenomes.RAST.CDS.3970 or Lelliottia_amnigena_S32_bc32__testmultiplegenomes.RAST.CDS.3969) or (Lelliottia_amnigena_S32_bc32__testmultiplegenomes.RAST.CDS.3972 or Lelliottia_amnigena_S32_bc32__testmultiplegenomes.RAST.CDS.3973) or Lelliottia_amnigena_S32_bc32__testmultiplegenomes.RAST.CDS.3971 or Lelliottia_amnigena_S32_bc32__testmultiplegenomes.RAST.CDS.3974 or Lelliottia_amnigena_S32_bc32__testmultiplegenomes.RAST.CDS.3967
Subsystem: mixed acid fermentation

1. sn glycerol 3 phosphate ubiquinone 8 oxidoreductase, EC 1.1.5.3, 1.1.99.5
   Glycerol 3-phosphate + Ubiquinone-8 → Dihydroxyacetone phosphate + Ubiquinol-8  (cytosol)
   Genes: Lelliottia_amnigena_S32_bc32__testmultiplegenomes.RAST.CDS.3091 or Lelliottia_amnigena_S32_bc32__testmultiplegenomes.RAST.CDS.4510 or (Lelliottia_amnigena_S32_bc32__testmultiplegenomes.RAST.CDS.4511 and (Lelliottia_amnigena_S32_bc32__testmultiplegenomes.RAST.CDS.4513 or Lelliottia_amnigena_S32_bc32__testmultiplegenomes.RAST.CDS.4512))
2. anaerobic glycerol 3 phosphate dehydrogenase, EC 1.1.5.3, 1.1.99.5
   Glycerol 3-phosphate + 2-Demethylmenaquinone 8 → Dihydroxyacetone phosphate + 2-Demethylmenaquinol 8  (cytosol)
   Genes: Lelliottia_amnigena_S32_bc32__testmultiplegenomes.RAST.CDS.3091 or ((Lelliottia_amnigena_S32_bc32__testmultiplegenomes.RAST.CDS.4513 or Lelliottia_amnigena_S32_bc32__testmultiplegenomes.RAST.CDS.4512) and Lelliottia_amnigena_S32_bc32__testmultiplegenomes.RAST.CDS.4511)
Subsystem: glycerol-3-phosphate to cytochrome bo oxidase electron transfer

1. S methylmethionine homocysteine transmethylase, EC 2.1.1.10
   L-Homocysteine + S-Methyl-L-methionine ⇌ H+ + 2 L-Methionine  (cytosol)
   Genes: Lelliottia_amnigena_S32_bc32__testmultiplegenomes.RAST.CDS.1571
Subsystem: L-methionine salvage from L-homocysteine

1. RXN0 5118c, EC 2.4.-.-
   3 H+ + ADP-L-glycero-D-manno-heptose + KDO(2)-lipid (A) ⇌ ADP + Heptosyl-kdo2-lipidA  (cytosol)
   Genes: Lelliottia_amnigena_S32_bc32__testmultiplegenomes.RAST.CDS.2451
2. RXN0 5061c, EC 2.-.-.-
   ADP-L-glycero-D-manno-heptose + Heptosyl-kdo2-lipidA ⇌ ADP + Heptosyl-heptosyl-kdo2-lipidA  (cytosol)
   Genes: Lelliottia_amnigena_S32_bc32__testmultiplegenomes.RAST.CDS.2450
Subsystem: Lipid A-core biosynthesis (E. coli K-12)

1. DLACTDEHYDROGFAD RXNcmetaexpCPD 9956, EC 1.1.-.-, 1.1.2.4, 1.1.5.-
   D-Lactate + Ubiquinone-8 → Pyruvate + Ubiquinol-8  (cytosol)
   Genes: Lelliottia_amnigena_S32_bc32__testmultiplegenomes.RAST.CDS.33 or Lelliottia_amnigena_S32_bc32__testmultiplegenomes.RAST.CDS.4618 or Lelliottia_amnigena_S32_bc32__testmultiplegenomes.RAST.CDS.4620 or Lelliottia_amnigena_S32_bc32__testmultiplegenomes.RAST.CDS.4619 or Lelliottia_amnigena_S32_bc32__testmultiplegenomes.RAST.CDS.4621
Subsystem: superpathway of methylglyoxal degradation

1. FAD dependent malate dehydrogenase, EC 1.1.5.4, 1.1.99.16
   L-Malate + Ubiquinone-8 → Oxaloacetate + Ubiquinol-8  (cytosol)
   Genes: Lelliottia_amnigena_S32_bc32__testmultiplegenomes.RAST.CDS.4535
Subsystem: TCA cycle VII (acetate-producers)

1. dihydronicotinamide adenine dinucleotide coenzyme Q reductase, EC 1.6.5.2, 1.6.5.3, 1.6.5.9
   H+ + Nicotinamide adenine dinucleotide - reduced + Ubiquinone-8 → Nicotinamide adenine dinucleotide + Ubiquinol-8  (cytosol)
   Genes: (Lelliottia_amnigena_S32_bc32__testmultiplegenomes.RAST.CDS.637 or Lelliottia_amnigena_S32_bc32__testmultiplegenomes.RAST.CDS.5629) or Lelliottia_amnigena_S32_bc32__testmultiplegenomes.RAST.CDS.2254 or Lelliottia_amnigena_S32_bc32__testmultiplegenomes.RAST.CDS.5557
2. fumarate reductase complex ie FRD involved in anaerobic respiration repressed in aerobic respiration, EC 1.3.5.1, 1.3.99.1
   Succinate + Ubiquinone-8 → Fumarate + Ubiquinol-8  (cytosol)
   Genes: Lelliottia_amnigena_S32_bc32__testmultiplegenomes.RAST.CDS.2141 or ((Lelliottia_amnigena_S32_bc32__testmultiplegenomes.RAST.CDS.1116 or Lelliottia_amnigena_S32_bc32__testmultiplegenomes.RAST.CDS.1117) and Lelliottia_amnigena_S32_bc32__testmultiplegenomes.RAST.CDS.1118 and Lelliottia_amnigena_S32_bc32__testmultiplegenomes.RAST.CDS.2144 and Lelliottia_amnigena_S32_bc32__testmultiplegenomes.RAST.CDS.2143) or (Lelliottia_amnigena_S32_bc32__testmultiplegenomes.RAST.CDS.1114 or Lelliottia_amnigena_S32_bc32__testmultiplegenomes.RAST.CDS.1113) or Lelliottia_amnigena_S32_bc32__testmultiplegenomes.RAST.CDS.1115 or Lelliottia_amnigena_S32_bc32__testmultiplegenomes.RAST.CDS.2142
Subsystem: aerobic respiration I (cytochrome c)

1. pyruvic cytochrome b1 dehydrogenase, EC 1.2.2.2, 1.2.5.1
   H2O + Pyruvate + Ubiquinone-8 → CO2 + Acetate + Ubiquinol-8  (cytosol)
   Genes: Lelliottia_amnigena_S32_bc32__testmultiplegenomes.RAST.CDS.946
Subsystem: pyruvate to cytochrome bo oxidase electron transfer

1. SPERMACTRAN RXNc, EC 2.3.1.57
   Acetyl-CoA + Spermidine → H+ + Coenzyme A + N1-Acetylspermidine  (cytosol)
   Genes: Lelliottia_amnigena_S32_bc32__testmultiplegenomes.RAST.CDS.59 or Lelliottia_amnigena_S32_bc32__testmultiplegenomes.RAST.CDS.60
Subsystem: spermine and spermidine degradation I

1. acyl CoA sn glycerol 3 phosphate 1 O acyltransferase, EC 2.3.1.15
   Glycerol 3-phosphate + Stearoyl-CoA (n-C18:0CoA) → Coenzyme A + 1-octadecanoyl-sn-glycerol 3-phosphate  (cytosol)
   Genes: Lelliottia_amnigena_S32_bc32__testmultiplegenomes.RAST.CDS.2267 or Lelliottia_amnigena_S32_bc32__testmultiplegenomes.RAST.CDS.2266
Subsystem: superpathway of phospholipid biosynthesis I (bacteria)

1. RXN 3341c, EC 1.1.1.343, 1.1.1.44
   Nicotinamide adenine dinucleotide + 6-Phospho-D-gluconate → CO2 + Nicotinamide adenine dinucleotide - reduced + D-Ribulose 5-phosphate  (cytosol)
   Genes: Lelliottia_amnigena_S32_bc32__testmultiplegenomes.RAST.CDS.4748
Subsystem: heterolactic fermentation

1. thiamin phosphate synthase, EC 2.5.1.3
   2 H+ + 2-Methyl-4-amino-5-hydroxymethylpyrimidine diphosphate + 2-[(2R,5Z)-2-Carboxy-4-methylthiazol-5(2H)-ylidene]ethyl phosphate → Diphosphate + CO2 + Thiamin monophosphate  (cytosol)
   Genes: Lelliottia_amnigena_S32_bc32__testmultiplegenomes.RAST.CDS.2332
Subsystem: thiamine diphosphate biosynthesis I (E. coli)

1. octanoyl GcvH transferase, EC 2.3.1.181
   Octanoyl-ACP (n-C8:0ACP) + Gcv-H ⇌ H+ + ACP + N(6)-octanoyl-L-lysine residue  (cytosol)
   Genes: Lelliottia_amnigena_S32_bc32__testmultiplegenomes.RAST.CDS.1189
Subsystem: lipoate biosynthesis and incorporation III (Bacillus)

1. RXN 8243c
   Hydrogen peroxide + 6-Amino-2-oxohexanoate → H2O + CO2 + 5-Aminopentanoate  (cytosol)
   Genes: unknown gene
Subsystem: L-lysine degradation VII

1. ATP ThiS adenylyltransferase, EC 2.7.7.73, 2.7.7.M15
   Diphosphate + Adenylated-ThiS-Proteins → ATP + C-terminal Gly-Gly residue  (cytosol)
   Genes: Lelliottia_amnigena_S32_bc32__testmultiplegenomes.RAST.CDS.2333
2. thiazole synthase, EC 2.8.1.10
   2 H2O + H+ + 2-[(2R,5Z)-2-Carboxy-4-methylthiazol-5(2H)-ylidene]ethyl phosphate + C-terminal Gly-Gly residue → 1-deoxy-D-xylulose 5-phosphate + imogly + C-terminal Gly-NH-CH(2)-C(O)SH residue  (cytosol)
   Genes: Lelliottia_amnigena_S32_bc32__testmultiplegenomes.RAST.CDS.2334 or Lelliottia_amnigena_S32_bc32__testmultiplegenomes.RAST.CDS.2335
Subsystem: thiazole biosynthesis II (aerobic bacteria)

1. MobA, EC 2.7.7.77
   GTP + Mo-molybdopterin ⇌ Diphosphate + MGD  (cytosol)
   Genes: Lelliottia_amnigena_S32_bc32__testmultiplegenomes.RAST.CDS.2665
Subsystem: guanylyl molybdenum cofactor biosynthesis

1. maltodextrin phosphorylase, EC 2.4.1.1
   Phosphate + Maltotetraose → D-Glucose 1-phosphate + Maltotriose  (cytosol)
   Genes: (Lelliottia_amnigena_S32_bc32__testmultiplegenomes.RAST.CDS.3090 or Lelliottia_amnigena_S32_bc32__testmultiplegenomes.RAST.CDS.3089) or (Lelliottia_amnigena_S32_bc32__testmultiplegenomes.RAST.CDS.3099 or Lelliottia_amnigena_S32_bc32__testmultiplegenomes.RAST.CDS.3101 or Lelliottia_amnigena_S32_bc32__testmultiplegenomes.RAST.CDS.3100)
Subsystem: glycogen degradation I

1. RXN0 5306c, EC 5.1.3.-, 5.1.3.32
   alpha-L-Rhamnose ⇌ beta-L-Rhamnose  (cytosol)
   Genes: Lelliottia_amnigena_S32_bc32__testmultiplegenomes.RAST.CDS.2730 or Lelliottia_amnigena_S32_bc32__testmultiplegenomes.RAST.CDS.2731
Subsystem: superpathway of fucose and rhamnose degradation

1. RXN0 6732c, EC 2.7.8.37
   ATP + (methyl)phosphonate → Adenine + RPnTP  (cytosol)
   Genes: Lelliottia_amnigena_S32_bc32__testmultiplegenomes.RAST.CDS.2193 or Lelliottia_amnigena_S32_bc32__testmultiplegenomes.RAST.CDS.2194 or Lelliottia_amnigena_S32_bc32__testmultiplegenomes.RAST.CDS.2196 or Lelliottia_amnigena_S32_bc32__testmultiplegenomes.RAST.CDS.2192
2. RXN0 6733c, EC 3.6.1.63
   H2O + RPnTP → 2 H+ + Diphosphate + 1-O-(methylphosphinato)-5-O-phosphonato-alpha-D-ribofuranose  (cytosol)
   Genes: Lelliottia_amnigena_S32_bc32__testmultiplegenomes.RAST.CDS.2197
Subsystem: Phosphonate and phosphinate metabolism

1. L lysine 8 amino 7 oxononanoate aminotransferase, EC 2.6.1.105
   L-Lysine + 8-Amino-7-oxononanoate ⇌ 7,8-Diaminononanoate + L 2 Aminoadipate 6 semialdehyde  (cytosol)
   Genes: Lelliottia_amnigena_S32_bc32__testmultiplegenomes.RAST.CDS.1061
Subsystem: biotin biosynthesis II

1. R_rxn41683
   H+ + M02488 + Mo-molybdopterin ⇌ H2O + bis(molybdenum cofactor)  (cytosol)
   Genes: Lelliottia_amnigena_S32_bc32__testmultiplegenomes.RAST.CDS.2665
2. R_rxn44539, EC 2.7.7.77
   2 GTP + bis(molybdenum cofactor) ⇌ 2 Diphosphate + bis(guanylyl molybdopterin) cofactor  (cytosol)
   Genes: Lelliottia_amnigena_S32_bc32__testmultiplegenomes.RAST.CDS.2665
Subsystem: bis(guanylyl molybdenum cofactor) biosynthesis

1. R_rxn42709, EC 4.1.99.19
   Nicotinamide adenine dinucleotide phosphate - reduced + S-Adenosyl-L-methionine + L-Tyrosine ⇌ Nicotinamide adenine dinucleotide phosphate + L-Methionine + 5'-Deoxyadenosine + imogly + P-Cresol  (cytosol)
   Genes: Lelliottia_amnigena_S32_bc32__testmultiplegenomes.RAST.CDS.2338 or Lelliottia_amnigena_S32_bc32__testmultiplegenomes.RAST.CDS.2337
Subsystem: thiazole biosynthesis I (facultative anaerobic bacteria)

1. arsenite proton antiport
   H+ [extracellular space] + Arsenite [cytosol] ⇌ H+ [cytosol] + Arsenite [extracellular space]
   Genes: Lelliottia_amnigena_S32_bc32__testmultiplegenomes.RAST.CDS.462 or Lelliottia_amnigena_S32_bc32__testmultiplegenomes.RAST.CDS.461
Subsystem: arsenic detoxification (yeast)

1. R_rxn43581, EC 1.17.7.3
   H2O + 1-hydroxy-2-methyl-2-(E)-butenyl 4-diphosphate + Oxidized-flavodoxins ⇌ 2 H+ + 2-C-methyl-D-erythritol 2,4-cyclodiphosphate + Reduced-flavodoxins  (cytosol)
   Genes: Lelliottia_amnigena_S32_bc32__testmultiplegenomes.RAST.CDS.4290
Subsystem: methylerythritol phosphate pathway I

1. R_rxn46184, EC 1.2.7.12
   H2O + 2 Oxidized ferredoxin + Formyl-methanofurans ⇌ H+ + CO2 + 2 Reduced ferredoxin + Methanofurans  (cytosol)
   Genes: Lelliottia_amnigena_S32_bc32__testmultiplegenomes.RAST.CDS.2627
Subsystem: methanogenesis from H2 and CO2

1. R_rxn46694, EC 2.5.1.129
   Reduced FMN + DMAP ⇌ Phosphate + 3,3,4,5-tetramethyl-7-[(2S,3S,4R)-2,3,4-trihydroxy-5-(phosphonatooxy)pentyl]-2,3-dihydro-1H,7H-naphtho[1,8-fg]pteridine-9,11(8H,10H)-dione  (cytosol)
   Genes: Lelliottia_amnigena_S32_bc32__testmultiplegenomes.RAST.CDS.4444
Subsystem: prenylated FMNH2 biosynthesis